Pentose phosphate pathway in Pustulibacterium marinum

Class: Carbohydrate degradation. Proteins placed by automatic annotation (unreviewed entries).

Sub-pathway: D-glyceraldehyde 3-phosphate and beta-D-fructose 6-phosphate from D-ribose 5-phosphate and D-xylulose 5-phosphate (non-oxidative stage)
Step 2 of 3: transaldolase (EC 2.2.1.2). Genes: tal (SAMN05216480_106117, A0A1I7GZ03)
  D-sedoheptulose 7-phosphate + D-glyceraldehyde 3-phosphate = D-erythrose 4-phosphate + beta-D-fructose 6-phosphate [RHEA:17053]

Sub-pathway: D-ribulose 5-phosphate from D-glucose 6-phosphate (oxidative stage)
Step 1 of 3: glucose-6-phosphate dehydrogenase (NADP(+)) (EC 1.1.1.49); glucose-6-phosphate dehydrogenase [NAD(P)(+)] (EC 1.1.1.363). Genes: zwf (SAMN05216480_101611, A0A1I7F404)
  D-glucose 6-phosphate + NADP(+) = 6-phospho-D-glucono-1,5-lactone + NADPH + H(+) [RHEA:15841]
Step 2 of 3: 6-phosphogluconolactonase (EC 3.1.1.31). Genes: pgl (SAMN05216480_101612, A0A1I7F407)
  6-phospho-D-glucono-1,5-lactone + H2O = 6-phospho-D-gluconate + H(+) [RHEA:12556]
Step 3 of 3: phosphogluconate dehydrogenase (NADP(+)-dependent, decarboxylating) (EC 1.1.1.44). Genes: SAMN05216480_101610 (A0A1I7F418)
  6-phospho-D-gluconate + NADP(+) = D-ribulose 5-phosphate + CO2 + NADPH [RHEA:10116]
